Pantothenate and CoA biosynthesis in Lelliottia amnigena
Subsystem of Lelliottia_amnigena_S16_bc16__testmultiplegenomes_RAST_fbamodel_SEED_model (TheMEMOLab/SalmonMicrobialGenomeAtlas_SMGA), a genome-scale metabolic model of Lelliottia amnigena. It holds 13 reactions and 13 genes.
The model file names no subsystems; reactions are grouped by the subsystem or pathway that their identifiers have in BiGG, VMH, KEGG or MetaCyc, so a group may be only a fragment of its pathway.

- ATP + PAN => ADP + H+ + 4-phosphopantothenate in the cytosol_0. ATP:pantothenate 4'-phosphotransferase (EC 2.7.1.33), encoded by Lelliottia_amnigena_S16_bc16__testmultiplegenomes.RAST.CDS.2171.
- CTP + L-Cysteine + 4-phosphopantothenate => PPi + CMP + 2 H+ + (R)-4'-Phosphopantothenoyl-L-cysteine in the cytosol_0. 4 Phosphopantothenate L cysteine ligase (EC 6.3.2.5), encoded by Lelliottia_amnigena_S16_bc16__testmultiplegenomes.RAST.CDS.2275.
- H+ + (R)-4'-Phosphopantothenoyl-L-cysteine => CO2 + Phosphopantetheine in the cytosol_0. N-[(R)-4'-Phosphopantothenoyl]-L-cysteine carboxy-lyase (EC 4.1.1.36), encoded by Lelliottia_amnigena_S16_bc16__testmultiplegenomes.RAST.CDS.2275.
- ATP + Phosphopantetheine => PPi + Dephospho-CoA in the cytosol_0. ATP:pantetheine-4'-phosphate adenylyltransferase (EC 2.7.7.3), encoded by Lelliottia_amnigena_S16_bc16__testmultiplegenomes.RAST.CDS.2269 or Lelliottia_amnigena_S16_bc16__testmultiplegenomes.RAST.CDS.2270.
- ATP + Dephospho-CoA => ADP + CoA + H+ in the cytosol_0. ATP:dephospho-CoA 3'-phosphotransferase (EC 2.7.1.24), encoded by Lelliottia_amnigena_S16_bc16__testmultiplegenomes.RAST.CDS.1666.
- ATP + L-Cysteine + 4-phosphopantothenate => PPi + AMP + 2 H+ + (R)-4'-Phosphopantothenoyl-L-cysteine in the cytosol_0. 4 Phosphopantothenate L cysteine ligase (EC 6.3.2.5, 6.3.2.51), encoded by Lelliottia_amnigena_S16_bc16__testmultiplegenomes.RAST.CDS.2275.
- NADP + Pantoate <=> NADPH + H+ + 2-Dehydropantoate in the cytosol_0. Pantoate NADP plus 2 oxidoreductase (EC 1.1.1.169), encoded by Lelliottia_amnigena_S16_bc16__testmultiplegenomes.RAST.CDS.1444 or Lelliottia_amnigena_S16_bc16__testmultiplegenomes.RAST.CDS.4605.
- H2O + 3-Methyl-2-oxobutanoate + 5-10-Methylenetetrahydrofolate <=> Tetrahydrofolate + 2-Dehydropantoate in the cytosol_0. 5 10 Methylenetetrahydrofolate 3 methyl 2 oxobutanoate hydroxymethyltransferase (EC 2.1.2.11), encoded by Lelliottia_amnigena_S16_bc16__testmultiplegenomes.RAST.CDS.1628.
- ATP + Pantetheine => ADP + H+ + Phosphopantetheine in the cytosol_0. ATP:pantothenate 4'-phosphotransferase (EC 2.7.1.33, 2.7.1.34), encoded by Lelliottia_amnigena_S16_bc16__testmultiplegenomes.RAST.CDS.2171.
- NADPH + H+ + ALCTT <=> NADP + 2,3-Dihydroxy-isovalerate in the cytosol_0. 2,3-Dihydroxy-3-methylbutanoate:NADP+ oxidoreductase (isomerizing) (EC 1.1.1.86), encoded by Lelliottia_amnigena_S16_bc16__testmultiplegenomes.RAST.CDS.2560 or Lelliottia_amnigena_S16_bc16__testmultiplegenomes.RAST.CDS.2561.
- 2,3-Dihydroxy-isovalerate => H2O + 3-Methyl-2-oxobutanoate in the cytosol_0. 2,3-Dihydroxy-3-methylbutanoate hydro-lyase (EC 4.2.1.9), encoded by Lelliottia_amnigena_S16_bc16__testmultiplegenomes.RAST.CDS.2557.
- H2O + ACP => 2 H+ + Phosphopantetheine + apo-ACP in the cytosol_0. [Acyl-carrier-protein] 4'-pantetheine-phosphohydrolase (EC 3.1.4.14), encoded by Lelliottia_amnigena_S16_bc16__testmultiplegenomes.RAST.CDS.1468.
- CoA + apo-ACP <=> Adenosine 3-5-bisphosphate + ACP in the cytosol_0. CoA:apo-[acyl-carrier-protein] pantetheinephosphotransferase (EC 2.7.8.-, 2.7.8.7), encoded by Lelliottia_amnigena_S16_bc16__testmultiplegenomes.RAST.CDS.3694.